Purine synthesis in Bacteroides thetaiotaomicron ERR2230081
Subsystem of AGORA2 Bacteroides thetaiotaomicron ERR2230081, a genome-scale metabolic model of Bacteroides thetaiotaomicron ERR2230081, version 2.01. It holds 12 reactions and 13 genes.

reaction | equation | compartment | EC | gene rule | PMID
ADSL1r: adenylsuccinate lyase | N6-(1,2-Dicarboxyethyl)-AMP <=> AMP + Fumarate | cytosol | 4.3.2.2 | ERR2230081.contigs.RAST.CDS.3474 | -
ADSL2r: adenylosuccinate lyase | (S)-2-[5-Amino-1-(5-phospho-D-ribosyl)imidazole-4-carboxamido]succinate <=> 5-Amino-1-(5-Phospho-D-ribosyl)imidazole-4-carboxamide + Fumarate | cytosol | 4.3.2.2 | ERR2230081.contigs.RAST.CDS.3474 | -
AICART: Phosphoribosylaminoimidazolecarboxamide Formyltransferase | 10-Formyltetrahydrofolate + 5-Amino-1-(5-Phospho-D-ribosyl)imidazole-4-carboxamide <=> 5-Formamido-1-(5-phospho-D-ribosyl)imidazole-4-carboxamide + 5,6,7,8-Tetrahydrofolate | cytosol | 2.1.2.3 | (ERR2230081.contigs.RAST.CDS.4469 or ERR2230081.contigs.RAST.CDS.723) and (ERR2230081.contigs.RAST.CDS.4469 or ERR2230081.contigs.RAST.CDS.723) | -
IMPC: IMP Cyclohydrolase | H2O + IMP <=> 5-Formamido-1-(5-phospho-D-ribosyl)imidazole-4-carboxamide | cytosol | 2.1.2.3, 3.5.4.10 | (ERR2230081.contigs.RAST.CDS.723 or ERR2230081.contigs.RAST.CDS.4469) and (ERR2230081.contigs.RAST.CDS.723 or ERR2230081.contigs.RAST.CDS.4469) | -
GLUPRT: Glutamine Phosphoribosyldiphosphate Amidotransferase | L-glutamine + H2O + 5-Phospho-alpha-D-ribose 1-diphosphate => L-glutamate + Diphosphate + 5-Phospho-beta-D-ribosylamine | cytosol | 2.4.2.14 | ERR2230081.contigs.RAST.CDS.2522 or ERR2230081.contigs.RAST.CDS.4506 | -
PRAGS: phosphoribosylglycinamide synthetase | ATP + Glycine + 5-Phospho-beta-D-ribosylamine => ADP + N1-(5-Phospho-D-ribosyl)glycinamide + H+ + phosphate | cytosol | 6.3.4.13 | ERR2230081.contigs.RAST.CDS.4290 | -
GARFTi: phosphoribosylglycinamide formyltransferase, irreversible | 10-Formyltetrahydrofolate + N1-(5-Phospho-D-ribosyl)glycinamide => N2-Formyl-N1-(5-phospho-D-ribosyl)glycinamide + H+ + 5,6,7,8-Tetrahydrofolate | cytosol | 2.1.2.2 | ERR2230081.contigs.RAST.CDS.4164 or ERR2230081.contigs.RAST.CDS.4693 | -
PRFGS: Phosphoribosylformylglycinamidine Synthase | ATP + N2-Formyl-N1-(5-phospho-D-ribosyl)glycinamide + L-glutamine + H2O => ADP + 2-(Formamido)-N1-(5-phospho-D-ribosyl)acetamidine + L-glutamate + H+ + phosphate | cytosol | 6.3.5.3 | ERR2230081.contigs.RAST.CDS.1859 and ERR2230081.contigs.RAST.CDS.1859 and unknown gene | -
PRAIS: phosphoribosylaminoimidazole synthase | ATP + 2-(Formamido)-N1-(5-phospho-D-ribosyl)acetamidine => ADP + 5-amino-1-(5-phospho-D-ribosyl)imidazole + 2 H+ + phosphate | cytosol | 6.3.3.1 | ERR2230081.contigs.RAST.CDS.3360 | -
AIRC4: Phosphoribosylaminoimidazole carboxylase | 5-amino-1-(5-phospho-D-ribosyl)imidazole + ATP + Bicarbonate => 5-amino-1-(5-phospho-D-ribosyl)imidazole-4-carboxylate + ADP + H+ + phosphate | cytosol | 4.1.1.21 | ERR2230081.contigs.RAST.CDS.1570 and unknown gene | -
PRASCSi: phosphoribosylaminoimidazolesuccinocarboxamide synthase | 5-amino-1-(5-phospho-D-ribosyl)imidazole-4-carboxylate + L-aspartate + ATP => (S)-2-[5-Amino-1-(5-phospho-D-ribosyl)imidazole-4-carboxamido]succinate + ADP + H+ + phosphate | cytosol | 6.3.2.6 | ERR2230081.contigs.RAST.CDS.3367 | -
GART: GAR transformylase-T | ATP + Formate + N1-(5-Phospho-D-ribosyl)glycinamide => ADP + N2-Formyl-N1-(5-phospho-D-ribosyl)glycinamide + H+ + phosphate | cytosol | 2.1.2.- | ERR2230081.contigs.RAST.CDS.3194 | -